# Bacterial secretion system - Halotalea alkalilenta
KEGG pathway haa03070
Organism: Halotalea alkalilenta (Prokaryotes > Bacteria > other Gammaproteobacteria > Halotalea)
The steps and any description are KEGG's general ones. This genome's genes are matched to them by orthology.
Class: Environmental Information Processing > Membrane transport

Gram-negative bacteria secrete a wide range of proteins whose functions include biogenesis of organelles, such as pilli and flagella, nutrient acquisition, virulence, and efflux of drugs and other toxins. Six distinct secretion systems have been shown to mediate protein export through the inner and outer membranes of Gram-negative bacteria. These pathways are highly conserved throughout the Gram-negative bacterial species. In Gram-positive bacteria, secreted proteins are commonly translocated across the single membrane by the Sec pathway or the two-arginine (Tat) pathway.

## Genes
  A5892_00150: preprotein translocase subunit SecG [K03075]
  A5892_03435: preprotein translocase subunit SecB [K03071]
  A5892_05380: sec-independent protein translocase protein TatC [K03118]
  A5892_05385: sec-independent protein translocase protein TatB [K03117]
  A5892_05390: sec-independent protein translocase protein TatA [K03116]
  secA (A5892_08795): preprotein translocase subunit SecA [K03070; EC 7.4.2.8]
  tatE (A5892_11575): preprotein translocase subunit SecE [K03116]
  A5892_15720: type III secretion protein V [K03230]
  A5892_15755: type III secretion protein J [K03222]
  A5892_15765: type III secretion protein L [K03223]
  fliI (A5892_15770): EscN/YscN/HrcN family type III secretion system ATPase [K03224; EC 7.4.2.8]
  A5892_15775: type III secretion protein O [K04056]
  A5892_15780: type III secretion protein Q [K03225]
  ssaR (A5892_15785): EscR/YscR/HrcR family type III secretion system export apparatus protein [K03226]
  A5892_15790: type III secretion protein S [K03227]
  A5892_15795: type III secretion protein T [K03228]
  A5892_15800: type III secretion protein U [K03229]
  A5892_16980: outer membrane protein [K12340]
  A5892_17300: preprotein translocase subunit YajC [K03210]
  secD (A5892_17305): preprotein translocase subunit SecD [K03072]
  A5892_17310: preprotein translocase subunit SecF [K03074]
  A5892_18905: signal recognition particle protein [K03106; EC 3.6.5.4]
  secY (A5892_19395): preprotein translocase subunit SecY [K03076]
  A5892_19555: preprotein translocase subunit SecE [K03073]

## Compounds on the reference map, across all species
ATP
